EMBL GEMs Jonesia quinghaiensis DSM 15701: Exchange and demand reactions
Organism: Jonesia quinghaiensis DSM 15701
140 reactions.

Boundary reactions, extracellular space, both ways: (S)-Propane-1,2-diol; D-Glucose; H2O; H+; 2-Phosphoglycolate; L-Leucine; 3 Hydroxyphenylacetic acid; 3-Oxoadipate; L-alanine-D-glutamate-meso-2,6-diaminoheptanedioate; L-Alanine; Chloride; Dextrin; Starch; L-Arabinose; 4-Aminobutanoate; Acetaldehyde; N-Acetyl-D-glucosamine; Acetate; Choline; Phosphate; Acetyl-cystine-bimane; Ammonium; Adenine; 2-Oxoglutarate; D-Alanyl-D-alanine; L-Asparagine; D-Alanine; L-Glutamine; L-Arginine; Cys-Gly; Maltose; Amylose (n=300 repeat units, alpha-1,4-glc); N-Acetyl-D-glucosamine(anhydrous)N-Acetylmuramic acid; D Arabinose; Fe3+; L-Lysine; Ornithine; Arsenite; Arsenate; Potassium; L-Proline; Beta-Alanine; Cellobiose; Methanol; Alpha Methyl D glucoside; Beta Methylglucoside; Bimane; Butanesulfonate; Butyrate (n-C4:0); Benzoate; Calcium; Cellulose (n=4 repeating units); Citrate; Magnesium; Mn2+; Co2+; Zinc; Succinate; Formate; CO2; Cu2+; O2; L-Glutamate; Cytidine; Decanoate (n-C10:0); Celluose (n=500 repeating units, beta-1,4 glc); D-Galacturonate; Octadecenoate (n-C18:1); Ethanolamine; Ethanesulfonate; Ethanol; H2; Fe2+; Folate; D-Fructose; Sn-Glycero-3-phosphoethanolamine; D-Gluconate; D Gluconate; D-Glucuronate; Beta-1,3/1,4-glucan (Barley, n=1500, Glc beta1->3,4 Glc); Beta-1,3/1,4-glucan (Barley, n=6, Glc beta1->3,4 Glc); Beta-1,3/1,4-glucan (Barley, n=4, Glc beta1->3,4 Glc); Glycerol 3-phosphate; D-Glyceraldehyde; Glycine betaine; Glycogen (n=1500 repeat units) (glc alpha 1,4/6 glc); Glycerol; Guanine; Hydrogen sulfide; Protoheme; L-Histidine; 4-Hydroxyphenylacetate; Hypoxanthine; Hexanoate (n-C6:0); Indole 3 acetaldehyde; L-Isoleucine; Myo-Inositol; Isethionic acid; Alpha L Arabinan; Lactose; Laminaribiose; Maltoheptaose; Mannotetraose; L-Methionine; Molybdate; Undecaprenyl-diphospho-N-acetylmuramoyl-(N-acetylglucosamine)-L-ala-D-glu-meso-2,6-diaminopimeloyl-D-ala-D-ala; Methanesulfonate; NMN; Nitrite; UMP; Nitrate; Octanoate (n-C8:0); Phenylacetic acid; Propionate (n-C3:0); Pyruvate; Sulfate; L-Valine; Raffinose; Urea; D-Ribose; Salmochelin-S4-Fe-III; Salmochelin-S4; D-Sorbitol; Sulfoacetate; Thiamin; Thymine; Toluene; Thiosulfate; Tetradecenoate (n-C14:1); Uracil; Xanthosine; Xylan (12 backbone units, 3 glcur side chain); Xylan (4 backbone units, 1 glcur side chain); Xylan (8 backbone units, 2 glcur side chain); Xylotriose; D-Xylose; Xylobiose.
Boundary reactions, cytosol, leaves the system: Bis-molybdopterin guanine dinucleotide; Molybdate; Siroheme.